Cell wall organisation > lignin > monolignol biosynthesis > caffeoyl shikimate esterase (CSE)
Petunia axillaris, MapMan bin assignment (PLAZA 5.0)

Identifier: 21.6.1.3
Parent bin: Cell wall organisation > lignin > monolignol biosynthesis

Genes assigned to this bin (1):
- Peaxi162Scf00034g00114
